Biotin metabolism in Clostridium phoceensis DSM 100334
Subsystem of AGORA2 Clostridium phoceensis DSM 100334, a genome-scale metabolic model of Clostridium phoceensis DSM 100334, version 2.01. It holds 3 reactions and 3 genes.

- Biotinyl-5-AMP + Diphosphate -> ATP + Biotin + H+ in the cytosol. biotin-[acetyl-CoA-carboxylase] ligase, irreversible (EC 6.2.1.11, 6.3.4.9, 6.3.4.10, 6.3.4.11, 6.3.4.15), encoded by BN1969_RS06805. MetaNetX MNXR934.
- Apocarboxylase (Lys residue) + Biotinyl-5-AMP -> AMP + Holocarboxylase (biotin covalent bound to Lys residue of apoC) + H+ in the cytosol. Holocarboxylase Synthestase (Biotin Protein Ligase), encoded by BN1969_RS06805. MetaNetX MNXR96332.
- Holocarboxylase (biotin covalent bound to Lys residue of apoC) + ATP + Bicarbonate -> ADP + Carboxybiotin-carboxyl-carrier protein + H+ + phosphate in the cytosol. biotin-carboxyl-carrier-protein:carbon-dioxide ligase (ADP-forming), encoded by BN1969_RS06805 and BN1969_RS03185 and BN1969_RS03180.

Genes: BN1969_RS06805, BN1969_RS03185, BN1969_RS03180